S-adenosyl-L-methionine biosynthesis in Halalkalibacter wakoensis JCM 9140

Class: Amino-acid biosynthesis. Proteins placed by automatic annotation (unreviewed entries).

Sub-pathway: S-adenosyl-L-methionine from L-methionine
Step 1 of 1: methionine adenosyltransferase (EC 2.5.1.6). Genes: metK (JCM9140_3658, W4Q753)
  L-methionine + ATP + H2O = S-adenosyl-L-methionine + phosphate + diphosphate [RHEA:21080]
